Organism: Homo sapiens

Components:
- PDE6D (Retinal rod rhodopsin-sensitive cGMP 3',5'-cyclic phosphodiesterase subunit delta, UniProt O43924)
- UBL3 (Ubiquitin-like protein 3, UniProt O95164)
- ARL3 (ADP-ribosylation factor-like protein 3, UniProt P36405)
- RAB28 (Ras-related protein Rab-28, UniProt P51157)
- RPGR (X-linked retinitis pigmentosa GTPase regulator, UniProt Q92834)
- TBC1D10A (TBC1 domain family member 10A, UniProt Q9BXI6)
- INPP5E (Phosphatidylinositol polyphosphate 5-phosphatase type IV, UniProt Q9NRR6)
- FBXO10 (F-box only protein 10, UniProt Q9UK96)

hu.MAP: huMAP3_13572.1
Evidence: machine learning method evidence used in automatic assertion (ECO:0008004)

Complex: Predicted complex ARL3-FBXO10-INPP5E-PDE6D and others
Complex Portal accession: CPX-20649